Organism: Secale cereale
Source: MapMan bin assignment (PLAZA 5.0)

Genes assigned to this bin (3):
- GWHGASIY029562
- GWHGASIY029563
- GWHGASIY029883

MapMan bin: Cell cycle organisation > mitosis and meiosis > chromosome segregation > kinetochore proteins > NDC80 outer kinetochore complex > component NDC80
Identifier: 13.3.2.3.2.1
Parent bin: Cell cycle organisation > mitosis and meiosis > chromosome segregation > kinetochore proteins > NDC80 outer kinetochore complex
